Predicted complex SLC39A5-ULBP1-ULBP3
Organism: Homo sapiens
Complex Portal accession: CPX-21923

Components:
SLC39A5 (Zinc transporter ZIP5, UniProt Q6ZMH5)
ULBP3 (UL16-binding protein 3, UniProt Q9BZM4)
ULBP1 (UL16-binding protein 1, UniProt Q9BZM6)

hu.MAP: huMAP3_10044.1
Evidence: machine learning method evidence used in automatic assertion (ECO:0008004)